Aspirin and miRNAs
Bos taurus pathway, WikiPathways WP4707
This pathway was inferred from Homo sapiens pathway WP4707.gpml (WP4707_r116586) with a 100.0% conversion rate.
Classified as: acetylsalicylic acid drug pathway; microRNA pathway

Aspirin effects on miRNAs.

Interactions (the order is not curated; it follows the arrows of the diagram):
1. acetylsalicylic acid inhibits hsa-miR-126
2. acetylsalicylic acid inhibits hsa-miR-4670-5p
3. acetylsalicylic acid inhibits H19 RNA
4. acetylsalicylic acid inhibits hsa-miR-26b
5. acetylsalicylic acid inhibits hsa-miR-155
6. acetylsalicylic acid inhibits hsa-miR-21-5p
7. acetylsalicylic acid inhibits hsa-miR-32
8. acetylsalicylic acid inhibits hsa-miR-1
9. acetylsalicylic acid inhibits hsa-miR-98
10. acetylsalicylic acid inhibits hsa-miR-15b
11. hsa-miR-126 inhibits PTGS1
12. hsa-miR-126 inhibits PTGS2
13. hsa-miR-4670-5p inhibits MVD
14. hsa-miR-4670-5p inhibits Cell growth and proliferation
15. H19 RNA inhibits Esteradiol and ERβ
16. H19 RNA inhibits PDK1
17. H19 RNA inhibits [Glycolysis]
18. hsa-miR-26b inhibits ABCC4 (LOC100337076)
19. hsa-miR-155 inhibits NFKB1
20. hsa-miR-155 inhibits NOS3
21. hsa-miR-21-5p inhibits NFKB1
22. hsa-miR-21-5p inhibits PPARA (PMID 28760335)
23. hsa-miR-21-5p inhibits PPARA
24. hsa-miR-21-5p inhibits Metastasis
25. hsa-miR-21-5p inhibits VEGFA
26. hsa-miR-32 inhibits ABCC4 (LOC100337076)
27. hsa-miR-32 inhibits PPARA
28. hsa-miR-1 inhibits Cardiac hypertrophy and fibrosis
29. hsa-miR-98 inhibits WNT1
30. hsa-miR-98 inhibits Cancer cell stability
31. hsa-miR-98 inhibits Cancer cell concenteration
32. hsa-miR-15b leads to [Apoptosis]
33. hsa-miR-15b inhibits Proliferation
34. hsa-miR-15b inhibits VEGFA

Genes and proteins (20): PPARA, hsa-miR-32, LOC100337076, VEGFA, MVD, PDK1, PTGS2, WNT1, PTGS1, NFKB1, NOS3, hsa-miR-26b, hsa-miR-155, hsa-miR-126, hsa-miR-4670-5p, hsa-miR-21-5p, hsa-miR-1, hsa-miR-15b, hsa-miR-98, H19

Metabolites: acetylsalicylic acid (ChEBI 15365)

Linked pathways: Apoptosis; Glycolysis
Diagram labels: Label
References:
- Chuppa S et al. (2018) MicroRNA-21 regulates peroxisome proliferator-activated receptor alpha, a molecular mechanism of cardiac pathology in Cardiorenal Syndrome Type 4. Kidney Int. PMID 28760335